Organism: Tetracentron sinense. Proteins placed by automatic annotation (unreviewed entries).

Other members. Genes: HHK36_009021 (A0A834ZCV0), HHK36_009027 (A0A835DKN4)

Pathway: FAD biosynthesis (cofactor biosynthesis) in Tetracentron sinense.
